Cytoskeleton organisation > microfilament network > actin-membrane compartment interaction > NET-type actin-membrane nexus protein families > actin-binding protein (NET2)
Hordeum vulgare, MapMan bin assignment (PLAZA 5.0)

Identifier: 20.2.5.1.2
Parent bin: Cytoskeleton organisation > microfilament network > actin-membrane compartment interaction > NET-type actin-membrane nexus protein families

Genes assigned to this bin (4):
Horvu_MOREX_2H01G083900, Horvu_MOREX_3H01G722500, Horvu_MOREX_1H01G456500, Horvu_MOREX_1H01G066200
